Protein export - Terrabacter sp. C0L_2
KEGG pathway ted03060
Organism: Terrabacter sp. C0L_2 (Prokaryotes > Bacteria > Actinomycetota > Terrabacter)
Derived from the reference map by orthology, which does not show that the pathway is active here.
Class: Genetic Information Processing > Folding, sorting and degradation

The protein export is the active transport of proteins from the cytoplasm to the exterior of the cell, or to the periplasmic compartment in Gram-negative bacteria. The sec dependent pathway is the general protein export system that transports newly synthesized proteins into or across the cell membrane. The translocation channel is formed from a conserved trimeric membrane protein complex, called the Sec61/SecY complex. The twin-arginine translocation (Tat) pathway is another protein transport system that transports folded proteins in bacteria, archaea, and chloroplasts. Many Tat systems comprise three functionally different membrane proteins, TatA, TatB, and TatC, but TatA and TatE seem to have overlapping functions, with TatA having by far the more important role.

## Genes
  secY (U5C87_21265): preprotein translocase subunit SecY [K03076]
  secE (U5C87_21570): preprotein translocase subunit SecE [K03073]
  secG (U5C87_13965): preprotein translocase subunit SecG [K03075]
  secD (U5C87_15065): protein translocase subunit SecD [K03072]
  secF (U5C87_15060): protein translocase subunit SecF [K03074]
  yajC (U5C87_15070): preprotein translocase subunit YajC [K03210]
  yidC (U5C87_03830): membrane protein insertase YidC [K03217]
  yidC (U5C87_04550): membrane protein insertase YidC [K03217]
  secA (U5C87_20205): preprotein translocase subunit SecA [K03070; EC 7.4.2.8]
  ffh (U5C87_19105): signal recognition particle protein [K03106; EC 3.6.5.4]
  ffs (U5C87_07620): signal recognition particle sRNA small type [K01983]
  ftsY (U5C87_19130): signal recognition particle-docking protein FtsY [K03110]
  arsA (U5C87_15610): arsenical pump-driving ATPase [K01551; EC 7.3.2.7, 7.3.-.-]
  arsA (U5C87_21885): arsenical pump-driving ATPase [K01551; EC 7.3.2.7, 7.3.-.-]
  U5C87_04140: twin-arginine translocase TatA/TatE family subunit [K03116]
  tatA (U5C87_14645): Sec-independent protein translocase subunit TatA [K03116]
  U5C87_20805: twin-arginine translocase TatA/TatE family subunit [K03117]
  tatC (U5C87_14650): twin-arginine translocase subunit TatC [K03118]
  lepB (U5C87_15735): signal peptidase I [K03100; EC 3.4.21.89]
  lepB (U5C87_19040): signal peptidase I [K03100; EC 3.4.21.89]
  lepB (U5C87_19045): signal peptidase I [K03100; EC 3.4.21.89]
  lspA (U5C87_12990): signal peptidase II [K03101; EC 3.4.23.36]
  U5C87_04690: signal peptidase I [K13280; EC 3.4.21.89]
